Fatty acids biosynthesis in Sinimarinibacterium NLF-5-8

Genome GCF_010092425.1 (Gammaproteobacteria); 15 of 15 orthologous groups present.

- AccA, Acetyl-CoA carboxylase alpha subunit (COG0825; EC 6.4.1.2): GT972_RS01670 (WP_162077022.1, 321 aa)
  hydrogencarbonate + acetyl-CoA + ATP = malonyl-CoA + ADP + phosphate + H(+)
- AccB, Biotin carboxyl carrier protein (COG0511): GT972_RS00650 (WP_162076886.1, 152 aa)
- AccC, Biotin carboxylase (COG0439; EC 6.3.4.14): GT972_RS00645 (WP_162076885.1, 455 aa)
  N(6)-biotinyl-L-lysyl-[protein] + hydrogencarbonate + ATP = N(6)-carboxybiotinyl-L-lysyl-[protein] + ADP + phosphate + H(+)
- AccD, Acetyl-CoA carboxylase beta subunit (COG0777; EC 6.4.1.2): GT972_RS05855 (WP_301331524.1, 294 aa)
  hydrogencarbonate + acetyl-CoA + ATP = malonyl-CoA + ADP + phosphate + H(+)
- FabD, Malonyl CoA-acyl carrier protein transacylase (COG0331; EC 2.3.1.39): GT972_RS04465 (WP_238388334.1, 312 aa)
  holo-[ACP] + malonyl-CoA = malonyl-[ACP] + CoA
- FabH, 3-oxoacyl-[acyl-carrier-protein] synthase III (COG0332; EC 2.3.1.41;EC 2.3.1.180): GT972_RS00600 (WP_162076876.1, 372 aa), GT972_RS08685 (WP_162078253.1, 319 aa)
  a fatty acyl-[ACP] + malonyl-[ACP] + H(+) = a 3-oxoacyl-[ACP] + holo-[ACP] + CO2; malonyl-[ACP] + acetyl-CoA + H(+) = 3-oxobutanoyl-[ACP] + CO2 + CoA
- FabG, 3-oxoacyl-[acyl-carrier-protein] reductase (COG1028; EC 1.1.1.100): GT972_RS04205 (WP_162077480.1, 252 aa), GT972_RS04340 (WP_162077504.1, 255 aa), GT972_RS04470 (WP_162077526.1, 246 aa), GT972_RS06270 (WP_162077840.1, 288 aa), GT972_RS06920 (WP_162077947.1, 228 aa), GT972_RS07515 (WP_162078043.1, 445 aa), GT972_RS08290 (WP_162078180.1, 472 aa), GT972_RS08405 (WP_162078200.1, 292 aa), GT972_RS08465 (WP_162078212.1, 255 aa), GT972_RS08480 (WP_162078215.1, 287 aa), GT972_RS09250 (WP_162078341.1, 269 aa), GT972_RS09370 (WP_162078362.1, 255 aa), GT972_RS09445 (WP_162078376.1, 290 aa), GT972_RS11245 (WP_162078693.1, 247 aa), GT972_RS12115 (WP_162078844.1, 257 aa), GT972_RS14020 (WP_162079166.1, 265 aa), GT972_RS14565 (WP_162079265.1, 2986 aa), GT972_RS14595 (WP_162079271.1, 263 aa), GT972_RS14680 (WP_162079288.1, 251 aa)
  a (3R)-hydroxyacyl-[ACP] + NADP(+) = a 3-oxoacyl-[ACP] + NADPH + H(+)
- FabA, 3-hydroxymyristoyl/3-hydroxydecanoyl-[acyl carrier protein] dehydratase (COG0764; EC 4.2.1.59): GT972_RS01645 (WP_202922485.1, 151 aa)
  a (3R)-hydroxyacyl-[ACP] = a (2E)-enoyl-[ACP] + H2O
- FabI, Enoyl-[acyl-carrier-protein] reductase (COG0623; EC 1.3.1.9): GT972_RS02970 (WP_162077267.1, 263 aa)
  a 2,3-saturated acyl-[ACP] + NAD(+) = a (2E)-enoyl-[ACP] + NADH + H(+)
- FabB, 3-oxoacyl-[acyl-carrier-protein] synthase (COG0304; EC 2.3.1.41): GT972_RS04480 (WP_162077528.1, 413 aa)
  a fatty acyl-[ACP] + malonyl-[ACP] + H(+) = a 3-oxoacyl-[ACP] + holo-[ACP] + CO2
- PaaJ, Acetyl-CoA acetyltransferase (COG0183; EC 2.3.1.9): GT972_RS00630 (WP_162076882.1, 428 aa), GT972_RS03330 (WP_162077324.1, 394 aa), GT972_RS03555 (WP_162077363.1, 431 aa), GT972_RS03750 (WP_162077398.1, 401 aa), GT972_RS06070 (WP_162077803.1, 398 aa), GT972_RS06515 (WP_162077882.1, 385 aa), GT972_RS07710 (WP_162078082.1, 501 aa), GT972_RS08410 (WP_162078201.1, 382 aa), GT972_RS08435 (WP_162078206.1, 394 aa), GT972_RS09130 (WP_162078322.1, 395 aa), GT972_RS09245 (WP_162078340.1, 402 aa), GT972_RS09455 (WP_162078378.1, 389 aa), GT972_RS14030 (WP_162079168.1, 401 aa)
  2 acetyl-CoA = acetoacetyl-CoA + CoA
- FadB, 3-hydroxyacyl-CoA dehydrogenase (COG1250; EC 1.1.1.35): GT972_RS03745 (WP_162077397.1, 711 aa), GT972_RS06520 (WP_162077883.1, 717 aa), GT972_RS09240 (WP_162078339.1, 709 aa)
  a (3S)-3-hydroxyacyl-CoA + NAD(+) = a 3-oxoacyl-CoA + NADH + H(+)
- CaiD, Enoyl-CoA hydratase/carnithine racemase (COG1024; EC 4.2.1.17;EC 4.2.1.149): GT972_RS00265 (WP_162076822.1, 257 aa), GT972_RS03745 (WP_162077397.1, 711 aa), GT972_RS04350 (WP_162077506.1, 269 aa), GT972_RS05665 (WP_202922521.1, 298 aa), GT972_RS06520 (WP_162077883.1, 717 aa), GT972_RS08425 (WP_162078204.1, 256 aa), GT972_RS09240 (WP_162078339.1, 709 aa), GT972_RS09255 (WP_162078342.1, 265 aa), GT972_RS09260 (WP_162078343.1, 258 aa), GT972_RS09430 (WP_162078373.1, 267 aa), GT972_RS09620 (WP_162078406.1, 326 aa), GT972_RS14200 (WP_162079198.1, 266 aa), GT972_RS14245 (WP_162079205.1, 377 aa), GT972_RS14250 (WP_162079206.1, 255 aa), GT972_RS14630 (WP_162079278.1, 259 aa)
  (1) a 4-saturated-(3S)-3-hydroxyacyl-CoA = a (3E)-enoyl-CoA + H2O. (2) a (3S)-3-hydroxyacyl-CoA = a (2E)-enoyl-CoA + H2O; (R)-carnitinyl-CoA = crotonobetainyl-CoA + H2O
- CaiA, Acyl-CoA dehydrogenase (COG1960; EC 1.3.99.-): GT972_RS00005 (WP_162076776.1, 381 aa), GT972_RS02680 (WP_162077216.1, 396 aa), GT972_RS02695 (WP_162077219.1, 445 aa), GT972_RS02700 (WP_162077220.1, 406 aa), GT972_RS03285 (WP_162077315.1, 596 aa), GT972_RS03740 (WP_162077396.1, 385 aa), GT972_RS03820 (WP_162077409.1, 605 aa), GT972_RS04345 (WP_162077505.1, 379 aa), GT972_RS05660 (WP_162077735.1, 546 aa), GT972_RS06600 (WP_162077899.1, 581 aa), GT972_RS07715 (WP_162078083.1, 394 aa), GT972_RS08395 (WP_162078198.1, 772 aa), GT972_RS08415 (WP_162078202.1, 352 aa), GT972_RS08420 (WP_162078203.1, 388 aa), GT972_RS09205 (WP_162078334.1, 408 aa), GT972_RS09335 (WP_162078357.1, 390 aa), GT972_RS09440 (WP_162078375.1, 404 aa), GT972_RS10385 (WP_162078532.1, 390 aa), GT972_RS14255 (WP_162079207.1, 386 aa), GT972_RS14945 (WP_162079330.1, 380 aa)
- AcpP, Acyl carrier protein (COG0236): GT972_RS04475 (WP_162077527.1, 80 aa), GT972_RS14565 (WP_162079265.1, 2986 aa)
